3,4-dihydroxybenzoate biosynthesis in Enterovibrio norvegicus FF-454

Class: Aromatic compound metabolism. Proteins placed by automatic annotation (unreviewed entries).

Sub-pathway: 3,4-dihydroxybenzoate from 3-dehydroquinate
Step 2 of 2: 3-dehydroshikimate dehydratase (EC 4.2.1.118). Genes: A1OK_18480 (A0A1E5CE68)
  3-dehydroshikimate = 3,4-dihydroxybenzoate + H2O [RHEA:24848]
